Glyoxylate cycle in Croceibacterium salegens

Class: Carbohydrate metabolism. Proteins placed by automatic annotation (unreviewed entries).

Sub-pathway: (S)-malate from isocitrate
Step 2 of 2: malate synthase (EC 2.3.3.9). Genes: glcB (GRI89_17445, A0A6I4SZA3)
  glyoxylate + acetyl-CoA + H2O = (S)-malate + CoA + H(+) [RHEA:18181]
